# Vesicle trafficking > exocytic trafficking > Exocyst complex > component SEC8

Organism: Physcomitrium patens
Source: MapMan bin assignment (PLAZA 5.0)

Genes assigned to this bin (3):
- LOC112280637 (exocyst complex component SEC8)
- LOC112289928 (exocyst complex component SEC8)
- LOC112293312 (exocyst complex component SEC8)

Identifier: 22.5.1.5
Parent bin: Vesicle trafficking > exocytic trafficking > Exocyst complex
